L-cysteine biosynthesis in Caldicellulosiruptor owensensis OL

Class: Amino-acid biosynthesis. Proteins placed by automatic annotation (unreviewed entries).

Sub-pathway: L-cysteine from L-serine
Step 1 of 2: serine O-acetyltransferase (EC 2.3.1.30). Genes: Calow_1932 (E4Q5Q2)
  L-serine + acetyl-CoA = O-acetyl-L-serine + CoA [RHEA:24560]
Step 2 of 2: cysteine synthase (EC 2.5.1.47). Genes: Calow_1359 (E4Q2G9)
  O-acetyl-L-serine + hydrogen sulfide = L-cysteine + acetate [RHEA:14829]
